Pathway: Nucleotide excision repair - Leptospira mayottensis
KEGG pathway lmay03420
Organism: Leptospira mayottensis (Prokaryotes > Bacteria > Spirochaetota > Leptospira)
Projected from a reference pathway through KEGG orthologs, so not all of it need apply to this organism.
Class: Genetic Information Processing > Replication and repair

Nucleotide excision repair (NER) is a mechanism to recognize and repair bulky DNA damage caused by compounds, environmental carcinogens, and exposure to UV-light. In humans hereditary defects in the NER pathway are linked to at least three diseases: xeroderma pigmentosum (XP), Cockayne syndrome (CS), and trichothiodystrophy (TTD). The repair of damaged DNA involves at least 30 polypeptides within two different sub-pathways of NER known as transcription-coupled repair (TCR-NER) and global genome repair (GGR-NER). TCR refers to the expedited repair of lesions located in the actively transcribed strand of genes by RNA polymerase II (RNAP II). In GGR-NER the first step of damage recognition involves XPC-hHR23B complex together with XPE complex (in prokaryotes, uvrAB complex). The following steps of GGR-NER and TCR-NER are similar.

Genes:
* mfd (DPV73_12115): transcription-repair coupling factor [K03723; EC 5.6.2.4]
* DPV73_14180: excinuclease ABC subunit UvrA [K03701]
* DPV73_00975: excinuclease ABC subunit B [K03702]
* DPV73_13795: excinuclease ABC subunit C [K03703]
* DPV73_00690: damage-inducible protein [K03657; EC 5.6.2.4]
* DPV73_01955: damage-inducible protein [K03657; EC 5.6.2.4]
* DPV73_13920: ATP-dependent helicase [K03657; EC 5.6.2.4]
* DPV73_14480: AAA family ATPase [K03657; EC 5.6.2.4]
* DPV73_07985: DNA polymerase I [K02335; EC 2.7.7.7]
* DPV73_04540: DNA ligase (NAD(+)) LigA [K01972; EC 6.5.1.2]
* DPV73_13635: helicase [K10843; EC 5.6.2.4]
